# Biosynthesis of siderophore group nonribosomal peptides - Brevundimonas vancanneytii
KEGG pathway bvy01053
Organism: Brevundimonas vancanneytii (Prokaryotes > Bacteria > Alphaproteobacteria > Brevundimonas)
Derived from the reference map by orthology, which does not show that the pathway is active here.
Class: Metabolism > Metabolism of terpenoids and polyketides

Reactions
  Chorismate <=> Isochorismate (R01717, EC 5.4.4.2). Catalysed by isochorismate synthase: dhbC (NCTC9239_02601).
  Isochorismate => (2S,3S)-2,3-Dihydro-2,3-dihydroxybenzoate. Isochorismate + H2O <=> (2S,3S)-2,3-Dihydro-2,3-dihydroxybenzoate + Pyruvate (R03037, EC 3.3.2.1). Catalysed by bifunctional isochorismate lyase / aryl carrier protein: dhbB_2 (NCTC9239_02599).
  (2S,3S)-2,3-Dihydro-2,3-dihydroxybenzoate => 2,3-Dihydroxybenzoate. (2S,3S)-2,3-Dihydro-2,3-dihydroxybenzoate + NAD+ <=> 2,3-Dihydroxybenzoate + NADH + H+ (R01505, EC 1.3.1.28). Catalysed by 2,3-dihydro-2,3-dihydroxybenzoate dehydrogenase: dhbA (NCTC9239_02596).
  2,3-Dihydroxybenzoate => Enterochelin. 6 ATP + 3 2,3-Dihydroxybenzoate + 3 L-Serine <=> Enterochelin + 6 AMP + 6 Diphosphate (R07644, EC 6.3.2.14). Catalysed by bifunctional isochorismate lyase / aryl carrier protein: dhbB_2; 2,3-dihydroxybenzoate---[aryl-carrier protein] ligase: dhbE (NCTC9239_02600); L-serine---[L-seryl-carrier protein] ligase: dhbF (NCTC9239_02597).
  Isochorismate => Salicylate. Isochorismate <=> Salicylate + Pyruvate (R06602, EC 4.2.99.21). Catalysed by isochorismate pyruvate lyase: pchB (NCTC9239_00932), NCTC9239_01370.
